MapMan bin: Chromatin organisation > post-translational histone modification > histone lysine methylation > class-I histone methyltransferase activities > PRC2 histone methylation complex
Species: Helianthus annuus
Database: MapMan bin assignment (PLAZA 5.0)
Identifier: 12.3.3.2.1
Parent bin: Chromatin organisation > post-translational histone modification > histone lysine methylation > class-I histone methyltransferase activities
Child terms with annotated genes: Chromatin organisation > post-translational histone modification > histone lysine methylation > class-I histone methyltransferase activities > PRC2 histone methylation complex > VRN/FIS/EMF core subcomplexes (14); Chromatin organisation > post-translational histone modification > histone lysine methylation > class-I histone methyltransferase activities > PRC2 histone methylation complex > associated protein factors (28)

Chromatin organisation > post-translational histone modification > histone lysine methylation > class-I histone methyltransferase activities > PRC2 histone methylation complex > VRN/FIS/EMF core subcomplexes (14):
HanXRQChr01g0021821, HanXRQChr02g0058821, HanXRQChr04g0106141, HanXRQChr04g0111051, HanXRQChr04g0111961, HanXRQChr08g0222791, HanXRQChr09g0263611, HanXRQChr11g0332981, HanXRQChr14g0448991, HanXRQChr14g0449011, HanXRQChr14g0461041, HanXRQChr14g0461141, HanXRQChr14g0461151, HanXRQChr15g0495681

Chromatin organisation > post-translational histone modification > histone lysine methylation > class-I histone methyltransferase activities > PRC2 histone methylation complex > associated protein factors (28):
HanXRQChr02g0031511 HanXRQChr03g0069051 HanXRQChr04g0095981 HanXRQChr05g0130371 HanXRQChr05g0138011 HanXRQChr05g0141951 HanXRQChr06g0176381 HanXRQChr06g0180081 HanXRQChr06g0180151 HanXRQChr06g0180171 HanXRQChr06g0180181 HanXRQChr08g0225921 HanXRQChr09g0244251 HanXRQChr09g0250951 HanXRQChr10g0290031 HanXRQChr10g0306751 HanXRQChr10g0311151 HanXRQChr10g0317751 HanXRQChr12g0354961 HanXRQChr12g0359881 HanXRQChr13g0388321 HanXRQChr13g0406861 HanXRQChr14g0462991 HanXRQChr15g0477761 HanXRQChr16g0529551
HanXRQChr16g0529561 HanXRQChr17g0553111 HanXRQChr17g0567111
